One subsystem of AGORA2 Pseudomonas aeruginosa F22031, a genome-scale metabolic model of Pseudomonas aeruginosa F22031, version 2.01: 321 reactions (part 2 of 2).
Reactions are grouped by the subsystem they have in other AGORA2 strains.

- Glycylleucine [extracellular] ⇌ Glycylleucine [periplasm]. Glycylleucine diffusion extracellular to periplasm, no gene assigned.
- Glycylleucine [periplasm] + H+ [periplasm] → Glycylleucine [cytoplasm] + H+ [cytoplasm]. Transport of Glycylleucine by the Apical Pept1 Amino Acid Transporters, periplasmatic, no gene assigned.
- Glycyl-L-methionine [extracellular] ⇌ Glycyl-L-methionine [periplasm]. Glycyl-L-methionine diffusion extracellular to periplasm, no gene assigned.
- ATP [cytoplasm] + Glycyl-L-methionine [periplasm] + H2O [cytoplasm] → ADP [cytoplasm] + Glycyl-L-methionine [cytoplasm] + H+ [cytoplasm] + phosphate [cytoplasm]. Glycyl-L-methionine transport via ABC system, periplasmatic, no gene assigned.
- Glycylphenylalanine [extracellular] ⇌ Glycylphenylalanine [periplasm]. Glycylphenylalanine diffusion extracellular to periplasm, no gene assigned.
- ATP [cytoplasm] + Glycylphenylalanine [periplasm] + H2O [cytoplasm] → ADP [cytoplasm] + Glycylphenylalanine [cytoplasm] + H+ [cytoplasm] + phosphate [cytoplasm]. Glycyl-L-phenylalanine transport via ABC system, periplasmatic, no gene assigned.
- Glycylproline [extracellular] ⇌ Glycylproline [periplasm]. Glycylproline diffusion extracellular to periplasm, no gene assigned.
- ATP [cytoplasm] + Glycylproline [periplasm] + H2O [cytoplasm] → ADP [cytoplasm] + Glycylproline [cytoplasm] + H+ [cytoplasm] + phosphate [cytoplasm]. Glycyl-L-proline transport via ABC system, periplasmatic, no gene assigned.
- Glycyl-L-tyrosine [extracellular] ⇌ Glycyl-L-tyrosine [periplasm]. Glycyl-L-tyrosine diffusion extracellular to periplasm, no gene assigned.
- ATP [cytoplasm] + Glycyl-L-tyrosine [periplasm] + H2O [cytoplasm] → ADP [cytoplasm] + Glycyl-L-tyrosine [cytoplasm] + H+ [cytoplasm] + phosphate [cytoplasm]. Glycyl-L-tyrosine transport via ABC system, periplasmatic, no gene assigned.
- H2O [extracellular] ⇌ H2O [periplasm]. Water diffusion extracellular to periplasm, no gene assigned.
- H2O [periplasm] ⇌ H2O [cytoplasm]. H2O Transport via Diffusion, periplasmatic, no gene assigned.
- Malonate [extracellular] ⇌ Malonate [periplasm]. Malonate diffusion extracellular to periplasm, no gene assigned.
- Malonate [periplasm] + Sodium [periplasm] ⇌ Malonate [cytoplasm] + Sodium [cytoplasm]. Transport of malonate [extraorganism-cytosol](secondary symport), periplasmatic, no gene assigned.
- Hexadecanoate (n-C16:0) [extracellular] ⇌ Hexadecanoate (n-C16:0) [periplasm]. Hexadecanoate (n-C16:0) diffusion extracellular to periplasm, no gene assigned.
- H+ [periplasm] + Hexadecanoate (n-C16:0) [periplasm] → H+ [cytoplasm] + Hexadecanoate (n-C16:0) [cytoplasm]. Hexadecanoate transport via proton symport, periplasmatic, no gene assigned.
- hexanesulfonate [extracellular] ⇌ hexanesulfonate [periplasm]. hexanesulfonate diffusion extracellular to periplasm, no gene assigned.
- ATP [cytoplasm] + H2O [cytoplasm] + hexanesulfonate [periplasm] → ADP [cytoplasm] + H+ [cytoplasm] + hexanesulfonate [cytoplasm] + phosphate [cytoplasm]. hexanesulfonate transport via ABC system, periplasmatic, no gene assigned.
- ATP [cytoplasm] + H2O [cytoplasm] + Hg2+ [cytoplasm] → ADP [cytoplasm] + H+ [cytoplasm] + Hg2+ [periplasm] + phosphate [cytoplasm]. Mercury (Hg+2) ABC transporter, periplasmatic, no gene assigned.
- Hg2+ [extracellular] ⇌ Hg2+ [periplasm]. Hg2+ diffusion extracellular to periplasm, no gene assigned.
- L-histidine [extracellular] ⇌ L-histidine [periplasm]. L-histidine diffusion extracellular to periplasm, no gene assigned.
- ATP [cytoplasm] + H2O [cytoplasm] + L-histidine [periplasm] → ADP [cytoplasm] + H+ [cytoplasm] + L-histidine [cytoplasm] + phosphate [cytoplasm]. L-histidine transport via ABC system, periplasmatic (EC 3.6.3.21), no gene assigned.
- H+ [periplasm] + L-histidine [periplasm] ⇌ H+ [cytoplasm] + L-histidine [cytoplasm]. L-histidine reversible transport via proton symport, periplasmatic, no gene assigned.
- Hypoxanthine [extracellular] ⇌ Hypoxanthine [periplasm]. Hypoxanthine diffusion extracellular to periplasm, no gene assigned.
- Hypoxanthine [periplasm] ⇌ Hypoxanthine [cytoplasm]. Hypoxanthine Transport, periplasmatic, no gene assigned.
- H+ [extracellular] ⇌ H+ [periplasm]. proton diffusion extracellular to periplasm, no gene assigned.
- L-isoleucine [extracellular] ⇌ L-isoleucine [periplasm]. L-isoleucine diffusion extracellular to periplasm, no gene assigned.
- ATP [cytoplasm] + H2O [cytoplasm] + L-isoleucine [periplasm] → ADP [cytoplasm] + H+ [cytoplasm] + L-isoleucine [cytoplasm] + phosphate [cytoplasm]. L-isoleucine transport via ABC system, periplasmatic, no gene assigned.
- H+ [periplasm] + L-isoleucine [periplasm] ⇌ H+ [cytoplasm] + L-isoleucine [cytoplasm]. L-isoleucine reversible transport via proton symport, periplasmatic, no gene assigned.
- Isethionic acid [extracellular] ⇌ Isethionic acid [periplasm]. Isethionic acid diffusion extracellular to periplasm, no gene assigned.
- ATP [cytoplasm] + H2O [cytoplasm] + Isethionic acid [periplasm] → ADP [cytoplasm] + H+ [cytoplasm] + Isethionic acid [cytoplasm] + phosphate [cytoplasm]. isethionate transport via ABC system, periplasmatic, no gene assigned.
- Isobutyrate, 2-Methylpropanoate [extracellular] ⇌ Isobutyrate, 2-Methylpropanoate [periplasm]. Isobutyrate, 2-Methylpropanoate diffusion extracellular to periplasm, no gene assigned.
- H+ [periplasm] + Isobutyrate, 2-Methylpropanoate [periplasm] ⇌ H+ [cytoplasm] + Isobutyrate, 2-Methylpropanoate [cytoplasm]. Isobutyrate transport via proton symport, periplasmatic, no gene assigned.
- Isovalerate, 3-Methylbutanoate [extracellular] ⇌ Isovalerate, 3-Methylbutanoate [periplasm]. Isovalerate, 3-Methylbutanoate diffusion extracellular to periplasm, no gene assigned.
- H+ [periplasm] + Isovalerate, 3-Methylbutanoate [periplasm] ⇌ H+ [cytoplasm] + Isovalerate, 3-Methylbutanoate [cytoplasm]. Isovalerate transport via proton symport, periplasmatic, no gene assigned.
- D-lactate [extracellular] ⇌ D-lactate [periplasm]. D-lactate diffusion extracellular to periplasm, no gene assigned.
- H+ [periplasm] + D-lactate [periplasm] ⇌ H+ [cytoplasm] + D-lactate [cytoplasm]. D-Lactate Transport via Proton Symport, periplasmatic, no gene assigned.
- L-lactate [extracellular] ⇌ L-lactate [periplasm]. L-lactate diffusion extracellular to periplasm, no gene assigned.
- H+ [periplasm] + L-lactate [periplasm] ⇌ H+ [cytoplasm] + L-lactate [cytoplasm]. L-Lactate Reversible Transport via Proton Symport, periplasmatic, no gene assigned.
- L-cysteate(1-) [extracellular] ⇌ L-cysteate(1-) [periplasm]. L-cysteate(1-) diffusion extracellular to periplasm, no gene assigned.
- L-cysteate(1-) [periplasm] + ATP [cytoplasm] + H2O [cytoplasm] → L-cysteate(1-) [cytoplasm] + ADP [cytoplasm] + H+ [cytoplasm] + phosphate [cytoplasm]. L-cysteate transport via ABC system, periplasmatic, no gene assigned.
- L-leucine [extracellular] ⇌ L-leucine [periplasm]. L-leucine diffusion extracellular to periplasm, no gene assigned.
- ATP [cytoplasm] + H2O [cytoplasm] + L-leucine [periplasm] → ADP [cytoplasm] + H+ [cytoplasm] + L-leucine [cytoplasm] + phosphate [cytoplasm]. L-leucine transport via ABC system, periplasmatic, no gene assigned.
- H+ [periplasm] + L-leucine [periplasm] ⇌ H+ [cytoplasm] + L-leucine [cytoplasm]. L-leucine reversible transport via proton symport, periplasmatic, no gene assigned.
- Maltose [extracellular] ⇌ Maltose [periplasm]. Maltose diffusion extracellular to periplasm, no gene assigned.
- Maltose [periplasm] + Phosphoenolpyruvate [cytoplasm] → Maltose 6-phosphate [cytoplasm] + Pyruvate [cytoplasm]. maltose transport via PEP:Pyr PTS, periplasmatic, no gene assigned.
- L-malate [extracellular] ⇌ L-malate [periplasm]. (S)-malate(2-) diffusion extracellular to periplasm, no gene assigned.
- 2 H+ [periplasm] + L-malate [periplasm] → 2 H+ [cytoplasm] + L-malate [cytoplasm]. Malate transport via proton symport (2 H), periplasmatic, no gene assigned.
- H+ [periplasm] + L-malate [periplasm] ⇌ H+ [cytoplasm] + L-malate [cytoplasm]. L-malate reversible transport via proton symport, periplasmatic, no gene assigned.
- D-Mannose [extracellular] ⇌ D-Mannose [periplasm]. D-Mannose diffusion extracellular to periplasm, no gene assigned.
- D-Mannose [periplasm] + Phosphoenolpyruvate [cytoplasm] → D-Mannose 6-phosphate [cytoplasm] + Pyruvate [cytoplasm]. D-mannose transport via PEP:Pyr PTS, periplasmatic, no gene assigned.
- L-methionyl-L-alanine [extracellular] ⇌ L-methionyl-L-alanine [periplasm]. L-methionyl-L-alanine diffusion extracellular to periplasm, no gene assigned.
- ATP [cytoplasm] + H2O [cytoplasm] + L-methionyl-L-alanine [periplasm] → ADP [cytoplasm] + H+ [cytoplasm] + L-methionyl-L-alanine [cytoplasm] + phosphate [cytoplasm]. L-methionyl-L-alanine transport via ABC system, periplasmatic, no gene assigned.
- L-methionine-R-sulfoxide [extracellular] ⇌ L-methionine-R-sulfoxide [periplasm]. L-methionine-R-sulfoxide diffusion extracellular to periplasm, no gene assigned.
- ATP [cytoplasm] + H2O [cytoplasm] + L-methionine-R-sulfoxide [periplasm] → ADP [cytoplasm] + H+ [cytoplasm] + L-methionine-R-sulfoxide [cytoplasm] + phosphate [cytoplasm]. L-methionine R-oxide transport via ABC system, periplasmatic, no gene assigned.
- L-Methionine Sulfoxide [extracellular] ⇌ L-Methionine Sulfoxide [periplasm]. L-Methionine Sulfoxide diffusion extracellular to periplasm, no gene assigned.
- ATP [cytoplasm] + H2O [cytoplasm] + L-Methionine Sulfoxide [periplasm] → ADP [cytoplasm] + H+ [cytoplasm] + L-Methionine Sulfoxide [cytoplasm] + phosphate [cytoplasm]. L-methionine S-oxide transport via ABC system, periplasmatic, no gene assigned.
- D-Methionine [extracellular] ⇌ D-Methionine [periplasm]. D-Methionine diffusion extracellular to periplasm, no gene assigned.
- ATP [cytoplasm] + H2O [cytoplasm] + D-Methionine [periplasm] → ADP [cytoplasm] + H+ [cytoplasm] + D-Methionine [cytoplasm] + phosphate [cytoplasm]. D-methionine transport via ABC system, periplasmatic, no gene assigned.
- L-methionine [extracellular] ⇌ L-methionine [periplasm]. L-methionine diffusion extracellular to periplasm, no gene assigned.
- ATP [cytoplasm] + H2O [cytoplasm] + L-methionine [periplasm] → ADP [cytoplasm] + H+ [cytoplasm] + L-methionine [cytoplasm] + phosphate [cytoplasm]. L-methionine transport via ABC system, periplasmatic, no gene assigned.
- magnesium [extracellular] ⇌ magnesium [periplasm]. magnesium diffusion extracellular to periplasm, no gene assigned.
- ATP [cytoplasm] + H2O [cytoplasm] + magnesium [periplasm] → ADP [cytoplasm] + H+ [cytoplasm] + magnesium [cytoplasm] + phosphate [cytoplasm]. magnesium transport via ABC system, periplasmatic, no gene assigned.
- magnesium [cytoplasm] ⇌ magnesium [periplasm]. magnesium transport in/out via permease (no H+), periplasmatic, no gene assigned.
- Mn2+ [extracellular] ⇌ Mn2+ [periplasm]. Mn2+ diffusion extracellular to periplasm, no gene assigned.
- H+ [periplasm] + Mn2+ [periplasm] → H+ [cytoplasm] + Mn2+ [cytoplasm]. manganese transport in via proton symport, periplasmatic, no gene assigned.
- D-Mannitol [extracellular] ⇌ D-Mannitol [periplasm]. D-Mannitol diffusion extracellular to periplasm, no gene assigned.
- D-Mannitol [periplasm] + Phosphoenolpyruvate [cytoplasm] → D-Mannitol 1-phosphate [cytoplasm] + Pyruvate [cytoplasm]. mannitol transport via PEP:Pyr PTS, periplasmatic, no gene assigned.
- 3-(n-Morpholino)Propanesulfonic Acid [extracellular] ⇌ 3-(n-Morpholino)Propanesulfonic Acid [periplasm]. 3-(n-Morpholino)Propanesulfonic Acid diffusion extracellular to periplasm, no gene assigned.
- ATP [cytoplasm] + H2O [cytoplasm] + 3-(n-Morpholino)Propanesulfonic Acid [periplasm] → ADP [cytoplasm] + H+ [cytoplasm] + 3-(n-Morpholino)Propanesulfonic Acid [cytoplasm] + phosphate [cytoplasm]. MOPS transport via ABC system, periplasmatic, no gene assigned.
- Menaquinone 7 [extracellular] ⇌ Menaquinone 7 [periplasm]. Menaquinone 7 diffusion extracellular to periplasm, no gene assigned.
- Menaquinone 7 [periplasm] → Menaquinone 7 [cytoplasm]. Menaquinone secretion (menaquinone 7), periplasmatic, no gene assigned.
- methanesulfonate [extracellular] ⇌ methanesulfonate [periplasm]. methanesulfonate diffusion extracellular to periplasm, no gene assigned.
- ATP [cytoplasm] + H2O [cytoplasm] + methanesulfonate [periplasm] → ADP [cytoplasm] + H+ [cytoplasm] + methanesulfonate [cytoplasm] + phosphate [cytoplasm]. methanesulfonate transport via ABC system (periplasm), periplasmatic, no gene assigned.
- Sodium [extracellular] ⇌ Sodium [periplasm]. Sodium diffusion extracellular to periplasm, no gene assigned.
- H+ [periplasm] + Sodium [cytoplasm] ⇌ H+ [cytoplasm] + Sodium [periplasm]. Sodium Proton Antiporter (H:Na Is 1:1), periplasmatic, no gene assigned.
- Ammonium [periplasm] ⇌ Ammonium [cytoplasm]. Transport of Ammonium ion, periplasmatic, no gene assigned.
- Ammonium [extracellular] ⇌ Ammonium [periplasm]. Ammonium diffusion extracellular to periplasm, no gene assigned.
- NMN [extracellular] ⇌ NMN [periplasm]. NMN diffusion extracellular to periplasm, no gene assigned.
- NMN [periplasm] → NMN [cytoplasm]. NMN permease, periplasmatic, no gene assigned.
- Nitrite [extracellular] ⇌ Nitrite [periplasm]. Nitrite diffusion extracellular to periplasm, no gene assigned.
- H+ [periplasm] + Nitrite [periplasm] ⇌ H+ [cytoplasm] + Nitrite [cytoplasm]. nitrite transport in via proton symport, reversible, periplasmatic, no gene assigned.
- Nitrate [extracellular] ⇌ Nitrate [periplasm]. Nitrate diffusion extracellular to periplasm, no gene assigned.
- ATP [cytoplasm] + H2O [cytoplasm] + Nitrate [periplasm] → ADP [cytoplasm] + H+ [cytoplasm] + Nitrate [cytoplasm] + phosphate [cytoplasm]. nitrate transport via ABC system, periplasmatic (EC 3.6.3.26), no gene assigned.
- H+ [periplasm] + Nitrate [periplasm] → H+ [cytoplasm] + Nitrate [cytoplasm]. nitrate transport in via proton symport, periplasmatic, no gene assigned.
- O2 [periplasm] → O2 [cytoplasm]. O2 transport in via diffusion, periplasmatic, no gene assigned.
- O2 [extracellular] ⇌ O2 [periplasm]. O2 diffusion extracellular to periplasm, no gene assigned.
- octadecanoate (n-C18:0) [extracellular] ⇌ octadecanoate (n-C18:0) [periplasm]. octadecanoate (n-C18:0) diffusion extracellular to periplasm, no gene assigned.
- H+ [periplasm] + octadecanoate (n-C18:0) [periplasm] → H+ [cytoplasm] + octadecanoate (n-C18:0) [cytoplasm]. Octadecanoate transport via proton symport, periplasmatic, no gene assigned.
- oxalate(2-) [cytoplasm] → oxalate(2-) [periplasm]. Oxalate secretion by diffusion, periplasmatic, no gene assigned.
- oxalate(2-) [extracellular] ⇌ oxalate(2-) [periplasm]. oxalate(2-) diffusion extracellular to periplasm, no gene assigned.
- Lead [extracellular] ⇌ Lead [periplasm]. Lead diffusion extracellular to periplasm, no gene assigned.
- ATP [cytoplasm] + H2O [cytoplasm] + Lead [cytoplasm] → ADP [cytoplasm] + H+ [cytoplasm] + Lead [periplasm] + phosphate [cytoplasm]. Lead (Pb+2) ABC transporter, periplasmatic, no gene assigned.
- Protoheme [extracellular] ⇌ Protoheme [periplasm]. Protoheme diffusion extracellular to periplasm, no gene assigned.
- ATP [cytoplasm] + H2O [cytoplasm] + Protoheme [periplasm] → ADP [cytoplasm] + H+ [cytoplasm] + Protoheme [cytoplasm] + phosphate [cytoplasm]. Heme transport via ABC system, periplasmatic, no gene assigned.
- L-phenylalanine [extracellular] ⇌ L-phenylalanine [periplasm]. L-phenylalanine diffusion extracellular to periplasm, no gene assigned.
- H+ [periplasm] + L-phenylalanine [periplasm] ⇌ H+ [cytoplasm] + L-phenylalanine [cytoplasm]. L-phenylalanine reversible transport via proton symport, periplasmatic, no gene assigned.
- ATP [cytoplasm] + H2O [cytoplasm] + phosphate [periplasm] → ADP [cytoplasm] + H+ [cytoplasm] + 2 phosphate [cytoplasm]. phosphate transport via ABC system, periplasmatic, no gene assigned.
- H+ [periplasm] + phosphate [periplasm] → H+ [cytoplasm] + phosphate [cytoplasm]. PIt6b irreversible, periplasmatic, no gene assigned.
- 3 Sodium [periplasm] + phosphate [periplasm] → 3 Sodium [cytoplasm] + phosphate [cytoplasm]. PIt7ir, periplasmatic, no gene assigned.
- phosphate [extracellular] ⇌ phosphate [periplasm]. hydrogenphosphate diffusion extracellular to periplasm, no gene assigned.
- H+ [cytoplasm] + Propionate [cytoplasm] ⇌ H+ [periplasm] + Propionate [periplasm]. Propionate transport via proton symport reversible, periplasmatic, no gene assigned.
- Propionate [extracellular] ⇌ Propionate [periplasm]. propionate diffusion extracellular to periplasm, no gene assigned.
- H+ [cytoplasm] + Diphosphate [cytoplasm] → H+ [periplasm] + Diphosphate [periplasm]. Diphosphate export via proton symport, periplasmatic, no gene assigned.
- Diphosphate [extracellular] ⇌ Diphosphate [periplasm]. Diphosphate diffusion extracellular to periplasm, no gene assigned.
- L-proline [extracellular] ⇌ L-proline [periplasm]. L-proline diffusion extracellular to periplasm, no gene assigned.
- L-proline [periplasm] ⇌ L-proline [cytoplasm]. Transport of Proline via Pat4, periplasmatic, no gene assigned.
- ATP [cytoplasm] + H2O [cytoplasm] + L-proline [periplasm] → ADP [cytoplasm] + H+ [cytoplasm] + phosphate [cytoplasm] + L-proline [cytoplasm]. L-proline transport via ABC system, periplasmatic, no gene assigned.
- H+ [periplasm] + L-proline [periplasm] → H+ [cytoplasm] + L-proline [cytoplasm]. L proline transport in via proton symport, periplasmatic, no gene assigned.
- Sodium [periplasm] + L-proline [periplasm] → Sodium [cytoplasm] + L-proline [cytoplasm]. Na+/Proline-L Symporter, periplasmatic, no gene assigned.
- Putrescine [extracellular] ⇌ Putrescine [periplasm]. Putrescine diffusion extracellular to periplasm, no gene assigned.
- ATP [cytoplasm] + H2O [cytoplasm] + Putrescine [periplasm] → ADP [cytoplasm] + H+ [cytoplasm] + phosphate [cytoplasm] + Putrescine [cytoplasm]. Putrescine-ABC transport, periplasmatic (EC 3.6.3.31), no gene assigned.
- H+ [periplasm] + Putrescine [periplasm] ⇌ H+ [cytoplasm] + Putrescine [cytoplasm]. putrescine transport in via proton symport, periplasmatic, no gene assigned.
- Pyruvate [extracellular] ⇌ Pyruvate [periplasm]. pyruvate diffusion extracellular to periplasm, no gene assigned.
- Riboflavin [extracellular] ⇌ Riboflavin [periplasm]. Riboflavin diffusion extracellular to periplasm, no gene assigned.
- H+ [periplasm] + Riboflavin [periplasm] ⇌ H+ [cytoplasm] + Riboflavin [cytoplasm]. riboflavin transport in via proton symport reversible, periplasmatic, no gene assigned.
- D-ribose [extracellular] ⇌ D-ribose [periplasm]. D-ribose diffusion extracellular to periplasm, no gene assigned.
- ATP [cytoplasm] + H2O [cytoplasm] + D-ribose [periplasm] → ADP [cytoplasm] + H+ [cytoplasm] + phosphate [cytoplasm] + D-ribose [cytoplasm]. D-ribose transport via ABC system, periplasmatic (EC 3.6.3.17), no gene assigned.
- ATP [cytoplasm] + H2O [cytoplasm] + D-ribose [cytoplasm] → ADP [cytoplasm] + H+ [cytoplasm] + phosphate [cytoplasm] + D-ribose [periplasm]. D-ribose transport out via ABC system, periplasmatic, no gene assigned.
- Salicin [extracellular] ⇌ Salicin [periplasm]. Salicin diffusion extracellular to periplasm, no gene assigned.
- Phosphoenolpyruvate [cytoplasm] + Salicin [periplasm] → Pyruvate [cytoplasm] + Salicin 6-phosphate [cytoplasm]. salicin transport via PEP:Pyr PTS, periplasmatic, no gene assigned.
- D-glucitol [extracellular] ⇌ D-glucitol [periplasm]. D-glucitol diffusion extracellular to periplasm, no gene assigned.
- Phosphoenolpyruvate [cytoplasm] + D-glucitol [periplasm] → Pyruvate [cytoplasm] + D-Sorbitol 6-phosphate [cytoplasm]. D sorbitol transport via PEPPyr PTS, periplasmatic, no gene assigned.
- L-serine [extracellular] ⇌ L-serine [periplasm]. L-serine diffusion extracellular to periplasm, no gene assigned.
- H+ [periplasm] + L-serine [periplasm] ⇌ H+ [cytoplasm] + L-serine [cytoplasm]. L-serine reversible transport via proton symport, periplasmatic, no gene assigned.
- sulfate [extracellular] ⇌ sulfate [periplasm]. sulfate diffusion extracellular to periplasm, no gene assigned.
- H+ [periplasm] + sulfate [periplasm] ⇌ H+ [cytoplasm] + sulfate [cytoplasm]. sulfate transport in via proton symport, periplasmatic, no gene assigned.
- ATP [cytoplasm] + H2O [cytoplasm] + sulfate [periplasm] → ADP [cytoplasm] + H+ [cytoplasm] + phosphate [cytoplasm] + sulfate [cytoplasm]. sulfate transport via ABC system, periplasmatic (EC 3.6.3.25), no gene assigned.
- Spermidine [extracellular] ⇌ Spermidine [periplasm]. Spermidine diffusion extracellular to periplasm, no gene assigned.
- ATP [cytoplasm] + H2O [cytoplasm] + Spermidine [periplasm] → ADP [cytoplasm] + H+ [cytoplasm] + phosphate [cytoplasm] + Spermidine [cytoplasm]. spermidine transport via ABC system, periplasmatic (EC 3.6.3.31), no gene assigned.
- Succinate [extracellular] ⇌ Succinate [periplasm]. Succinate diffusion extracellular to periplasm, no gene assigned.
- 2 H+ [periplasm] + Succinate [periplasm] → 2 H+ [cytoplasm] + Succinate [cytoplasm]. succinate transport via proton symport (2 H), periplasmatic, no gene assigned.
- Succinate [cytoplasm] ⇌ Succinate [periplasm]. Succinate transport via diffusion, periplasmatic, no gene assigned.
- Sucrose [extracellular] ⇌ Sucrose [periplasm]. Sucrose diffusion extracellular to periplasm, no gene assigned.
- Phosphoenolpyruvate [cytoplasm] + Sucrose [periplasm] → Pyruvate [cytoplasm] + Sucrose 6-phosphate [cytoplasm]. sucrose transport via PEP:Pyr PTS, periplasmatic, no gene assigned.
- sulfoacetate [extracellular] ⇌ sulfoacetate [periplasm]. sulfoacetate diffusion extracellular to periplasm, no gene assigned.
- ATP [cytoplasm] + H2O [cytoplasm] + sulfoacetate [periplasm] → ADP [cytoplasm] + H+ [cytoplasm] + phosphate [cytoplasm] + sulfoacetate [cytoplasm]. sulfoacetate transport via ABC system, periplasmatic, no gene assigned.
- Taurine [extracellular] ⇌ Taurine [periplasm]. Taurine diffusion extracellular to periplasm, no gene assigned.
- ATP [cytoplasm] + H2O [cytoplasm] + Taurine [periplasm] → ADP [cytoplasm] + H+ [cytoplasm] + phosphate [cytoplasm] + Taurine [cytoplasm]. taurine transport via ABC system, periplasmatic (EC 3.6.3.36), no gene assigned.
- Trimethylamine N-oxide [extracellular] ⇌ Trimethylamine N-oxide [periplasm]. Trimethylamine N-oxide diffusion extracellular to periplasm, no gene assigned.
- trimethylamine [extracellular] ⇌ trimethylamine [periplasm]. trimethylamine diffusion extracellular to periplasm, no gene assigned.
- H+ [periplasm] + trimethylamine [periplasm] ⇌ H+ [cytoplasm] + trimethylamine [cytoplasm]. Trimethylamine transport via proton symport, reversible, periplasmatic, no gene assigned.
- Trehalose [extracellular] ⇌ Trehalose [periplasm]. Trehalose diffusion extracellular to periplasm, no gene assigned.
- Phosphoenolpyruvate [cytoplasm] + Trehalose [periplasm] → Pyruvate [cytoplasm] + alpha,alpha-Trehalose 6-phosphate [cytoplasm]. trehalose transport via PEP:Pyr PTS, periplasmatic (EC 2.7.1.69), no gene assigned.
- L-tryptophan [extracellular] ⇌ L-tryptophan [periplasm]. L-tryptophan diffusion extracellular to periplasm, no gene assigned.
- H+ [periplasm] + L-tryptophan [periplasm] ⇌ H+ [cytoplasm] + L-tryptophan [cytoplasm]. L-tryptophan reversible transport via proton symport, periplasmatic, no gene assigned.
- thiosulfate(2-) [extracellular] ⇌ thiosulfate(2-) [periplasm]. thiosulfate(2-) diffusion extracellular to periplasm, no gene assigned.
- ATP [cytoplasm] + H2O [cytoplasm] + thiosulfate(2-) [periplasm] → ADP [cytoplasm] + H+ [cytoplasm] + phosphate [cytoplasm] + thiosulfate(2-) [cytoplasm]. thiosulfate transport via ABC system, periplasmatic (EC 3.6.3.25), no gene assigned.
- tetradecanoate (n-C14:0) [extracellular] ⇌ tetradecanoate (n-C14:0) [periplasm]. tetradecanoate (n-C14:0) diffusion extracellular to periplasm, no gene assigned.
- H+ [periplasm] + tetradecanoate (n-C14:0) [periplasm] → H+ [cytoplasm] + tetradecanoate (n-C14:0) [cytoplasm]. Tetradecanoate transport via proton symport, periplasmatic, no gene assigned.
- L-tyrosine [extracellular] ⇌ L-tyrosine [periplasm]. L-tyrosine diffusion extracellular to periplasm, no gene assigned.
- H+ [periplasm] + L-tyrosine [periplasm] ⇌ H+ [cytoplasm] + L-tyrosine [cytoplasm]. L-tyrosine reversible transport via proton symport, periplasmatic, no gene assigned.
- uracil [extracellular] ⇌ uracil [periplasm]. uracil diffusion extracellular to periplasm, no gene assigned.
- H+ [periplasm] + uracil [periplasm] → H+ [cytoplasm] + uracil [cytoplasm]. uracil transport in via proton symport, periplasmatic, no gene assigned.
- Urea [extracellular] ⇌ Urea [periplasm]. Urea diffusion extracellular to periplasm, no gene assigned.
- Urea [periplasm] ⇌ Urea [cytoplasm]. Urea Transport via Facilitate Diffusion, periplasmatic, no gene assigned.
- L-valine [extracellular] ⇌ L-valine [periplasm]. L-valine diffusion extracellular to periplasm, no gene assigned.
- ATP [cytoplasm] + H2O [cytoplasm] + L-valine [periplasm] → ADP [cytoplasm] + H+ [cytoplasm] + phosphate [cytoplasm] + L-valine [cytoplasm]. L-valine transport via ABC system, periplasmatic, no gene assigned.
- H+ [periplasm] + L-valine [periplasm] ⇌ H+ [cytoplasm] + L-valine [cytoplasm]. L-valine reversible transport via proton symport, periplasmatic, no gene assigned.
- Xanthine [extracellular] ⇌ Xanthine [periplasm]. Xanthine diffusion extracellular to periplasm, no gene assigned.
- H+ [periplasm] + Xanthine [periplasm] → H+ [cytoplasm] + Xanthine [cytoplasm]. xanthine transport in via proton symport, periplasmatic, no gene assigned.

Subsystem: Transport, periplasmatic